A KEGG organism pathway
Organism: Lytechinus pictus (painted urchin) (Eukaryotes > Animals > other Deuterostomes > Echinoderms)
Genes are placed on KEGG's reference pathway by orthology. The organism may not use every step.

## Interactions and regulation (reference wiring, genes placed by orthology)
  Key: -> activation, -| inhibition, => induced expression, =| repressed expression, --- binding, -+- dissociation, ..> indirect effect, -/- lost interaction, ... state change.
  129270356 [HGS] --- 129283200 [TSG101]
  129281223 [PPIA] --- 129282768 [TRPO3]/129283107 [TRPO3]
  129282768 [TRPO3]/129283107 [TRPO3] --- 129281223 [PPIA]
  129254359 [RAN] --- 129264363 [XPO1]
  129277180 [CDK9] phosphorylates 129272284 [WHSC2] group (129272284 [WHSC2], 129272289 [WHSC2], 129277847 [COBRA1], 129253842 [TH1L], 129277259 [RDBP]) and 129254760 [SUPT4H1]/129263797 [SUPT5H]/129263798 [SUPT5H]

## Genes
  129255470: protein bicaudal D homolog 1-like [K18739]
  129253956: deoxynucleoside triphosphate triphosphohydrolase SAMHD1-like isoform X1 [K22544; EC 3.1.5.-]
  129278133: peptidyl-prolyl cis-trans isomerase NIMA-interacting 1-like [K09578; EC 5.2.1.8]
  129254650: SWI/SNF-related matrix-associated actin-dependent regulator of chromatin subfamily B member 1-like isoform X1 [K11648]
  129281223: peptidyl-prolyl cis-trans isomerase-like [K03767; EC 5.2.1.8]
  129282768: transportin-3-like [K15436]
  129283107: transportin-3-like [K15436]
  129280910: nuclear pore complex protein Nup153-like [K14296]
  129261031: histone lysine acetyltransferase CREBBP-like [K04498; EC 2.3.1.48]
  129274854: histone acetyltransferase KAT2B-like [K06062; EC 2.3.1.48]
  129274864: histone acetyltransferase KAT2A-like [K06062; EC 2.3.1.48]
  129277180: cyclin-dependent kinase 9-like [K02211; EC 2.7.11.22, 2.7.11.23]
  129261829: RNA polymerase II elongation factor ELL-like [K15183]
  129262469: protein AF-9-like [K15187]
  129272284: negative elongation factor A-like [K15179]
  129272289: negative elongation factor A-like [K15179]
  129277847: negative elongation factor B-like [K15180]
  129253842: negative elongation factor D-like [K15181]
  129277259: negative elongation factor E-like [K15182]
  129254760: transcription elongation factor SPT4-A-like [K15171]
  129263797: transcription elongation factor SPT5-like [K15172]
  129263798: transcription elongation factor SPT5-like [K15172]
  129264363: exportin-1-like [K14290]
  129254359: GTP-binding nuclear protein Ran-like [K07936]
  129261778: furin-like [K01349; EC 3.4.21.75]
  129261927: proprotein convertase subtilisin/kexin type 5-like [K01349; EC 3.4.21.75]
  129262241: serine incorporator 5-like isoform X1 [K25655]
  129270356: hepatocyte growth factor-regulated tyrosine kinase substrate-like [K12182]
  129283200: tumor susceptibility gene 101 protein-like [K12183]
  129269768: charged multivesicular body protein 6-like [K12195]
  129269769: charged multivesicular body protein 6-like [K12195]
  129254477: charged multivesicular body protein 4b-like [K12194]
  129257653: LOW QUALITY PROTEIN: programmed cell death 6-interacting protein-like [K12200]
  129254183: vacuolar protein sorting-associated protein 4B-like [K12196]
  129257411: uncharacterized protein LOC129257411 [K12196]

Name of this pathway: Viral life cycle - HIV-1 - Lytechinus pictus (painted urchin)
KEGG pathway lpic03250
Class: Genetic Information Processing > Information processing in viruses
